# Carbohydrate metabolism > nucleotide sugar biosynthesis > GDP-L-fucose biosynthesis > de novo biosynthesis > GDP-D-mannose 4,6-dehydratase (MUR1)

Organism: Beta vulgaris
Source: MapMan bin assignment (PLAZA 5.0)

Genes assigned to this bin (1):
- EL10Ac1g00676

Identifier: 3.13.2.1.1
Parent bin: Carbohydrate metabolism > nucleotide sugar biosynthesis > GDP-L-fucose biosynthesis > de novo biosynthesis
